NAD(+) biosynthesis in Apibacter adventoris

Class: Cofactor biosynthesis. Proteins placed by automatic annotation (unreviewed entries).

Sub-pathway: nicotinate D-ribonucleotide from nicotinate
Step 1 of 1: nicotinate phosphoribosyltransferase (EC 6.3.4.21). Genes: pncB (C4S77_09080, A0A2S8A8W4)
  5-phospho-alpha-D-ribose 1-diphosphate + nicotinate + ATP + H2O = nicotinate beta-D-ribonucleotide + ADP + phosphate + diphosphate [RHEA:36163]

Sub-pathway: deamido-NAD(+) from nicotinate D-ribonucleotide
Step 1 of 1: nicotinate-nucleotide adenylyltransferase (EC 2.7.7.18). Genes: nadD (C4S77_06535, A0A2S8ACI2)
  nicotinate beta-D-ribonucleotide + ATP + H(+) = deamido-NAD(+) + diphosphate [RHEA:22860]

Sub-pathway: NAD(+) from deamido-NAD(+) (ammonia route)
Step 1 of 1: NAD(+) synthase (EC 6.3.1.5). Genes: nadE (C4S77_06485, A0A2S8ACJ4)
  deamido-NAD(+) + NH4(+) + ATP = AMP + diphosphate + NAD(+) + H(+) [RHEA:21188]
